Receptor: EFNA4
Organism: Pan troglodytes

Ligands in cell-cell communication lists:
EPHA1: listed by ConnectomeDB2025; inferred from the human pair; PMID 22568954
EPHA10: listed by ConnectomeDB2025; inferred from the human pair; PMID 15777695
EPHA2: listed by ConnectomeDB2025; inferred from the human pair; PMID 15777695, 22568954
EPHA3: listed by ConnectomeDB2025; inferred from the human pair; PMID 22568954
EPHA4: listed by ConnectomeDB2025; inferred from the human pair; PMID 22568954
EPHA5: listed by ConnectomeDB2025; inferred from the human pair; PMID 22568954
EPHA6: listed by ConnectomeDB2025; inferred from the human pair; PMID 22568954
EPHA7: listed by ConnectomeDB2025; inferred from the human pair; PMID 22568954
EPHA8: listed by ConnectomeDB2025; inferred from the human pair; PMID 22568954
EPHB1: listed by ConnectomeDB2025; inferred from the human pair; PMID 22568954
EPHB2: listed by ConnectomeDB2025; inferred from the human pair; PMID 22568954
EPHB3: listed by ConnectomeDB2025; inferred from the human pair; PMID 22568954
EPHB4: listed by ConnectomeDB2025; inferred from the human pair; PMID 22568954
EPHB6 (Ephrin type-B receptor 6): listed by ConnectomeDB2025; inferred from the human pair; PMID 22568954